Pathway: One carbon pool by folate - Anaerotruncus colihominis
KEGG pathway acol00670
Organism: Anaerotruncus colihominis (Prokaryotes > Bacteria > Clostridia > Anaerotruncus)
Genes are placed on KEGG's reference pathway by orthology. The organism may not use every step.
Class: Metabolism > Metabolism of cofactors and vitamins

[C1-unit interconversion, prokaryotes (module M00140, complete in this genome)]
1) Tetrahydrofolate <=> 5,10-Methylenetetrahydrofolate. 5,10-Methylenetetrahydrofolate + Glycine + H2O <=> Tetrahydrofolate + L-Serine (R00945, EC 2.1.2.1). Catalysed by glycine hydroxymethyltransferase: K5I23_11510.
2) 5,10-Methylenetetrahydrofolate <=> 5,10-Methenyltetrahydrofolate. 5,10-Methylenetetrahydrofolate + NADP+ <=> 5,10-Methenyltetrahydrofolate + NADPH (R01220, EC 1.5.1.5). Catalysed by methylenetetrahydrofolate dehydrogenase (NADP+) / methenyltetrahydrofolate cyclohydrolase: folD (K5I23_15470).
3) 5,10-Methenyltetrahydrofolate <=> 10-Formyltetrahydrofolate. 5,10-Methenyltetrahydrofolate + H2O <=> 10-Formyltetrahydrofolate + H+ (R01655, EC 3.5.4.9). Catalysed by methylenetetrahydrofolate dehydrogenase (NADP+) / methenyltetrahydrofolate cyclohydrolase: folD.
4) 10-Formyltetrahydrofolate <=> Tetrahydrofolate. Tetrahydrofolate + Formate + ATP <=> ADP + Orthophosphate + 10-Formyltetrahydrofolate (R00943, EC 6.3.4.3). Catalysed by formate--tetrahydrofolate ligase: K5I23_08990.

[Further reactions]
  5-Methyltetrahydrofolate <=> Tetrahydrofolate. 5-Methyltetrahydrofolate + L-Homocysteine <=> Tetrahydrofolate + L-Methionine (R00946, EC 2.1.1.13). Catalysed by 5-methyltetrahydrofolate--homocysteine methyltransferase: K5I23_09045; methionine synthase / methylenetetrahydrofolate reductase (NADH): K5I23_12100.
  5,10-Methylenetetrahydrofolate <=> Tetrahydrofolate. 5,10-Methylenetetrahydrofolate + dUMP + NADPH + H+ <=> Tetrahydrofolate + dTMP + NADP+ (R06613, EC 2.1.1.148). Catalysed by thymidylate synthase (FAD): thyX (K5I23_11695).
  5,10-Methylenetetrahydrofolate => 5-Methyltetrahydrofolate. 5-Methyltetrahydrofolate + NAD+ <=> 5,10-Methylenetetrahydrofolate + NADH + H+ (R07168, EC 1.5.1.54). Catalysed by methionine synthase / methylenetetrahydrofolate reductase (NADH): K5I23_12100.
  Folinic acid => 5,10-Methenyltetrahydrofolate. ATP + Folinic acid + H+ <=> ADP + Orthophosphate + 5,10-Methenyltetrahydrofolate (R02301, EC 6.3.3.2). Catalysed by 5-formyltetrahydrofolate cyclo-ligase: K5I23_11720.
  5,10-Methenyltetrahydrofolate => Tetrahydrofolate. 5'-Phosphoribosylglycinamide + 5,10-Methenyltetrahydrofolate + H2O <=> 5'-Phosphoribosyl-N-formylglycinamide + Tetrahydrofolate (R04326, EC 2.1.2.2). Catalysed by phosphoribosylglycinamide formyltransferase 1: purN (K5I23_14375).
  10-Formyltetrahydrofolate => Tetrahydrofolate. L-Methionyl-tRNA + 10-Formyltetrahydrofolate <=> Tetrahydrofolate + N-Formylmethionyl-tRNA (R03940, EC 2.1.2.9). Catalysed by methionyl-tRNA formyltransferase: fmt (K5I23_09720).
  10-Formyltetrahydrofolate <=> Tetrahydrofolate. 10-Formyltetrahydrofolate + 5'-Phosphoribosylglycinamide <=> Tetrahydrofolate + 5'-Phosphoribosyl-N-formylglycinamide (R04325, EC 2.1.2.2). Catalysed by phosphoribosylglycinamide formyltransferase 1: purN.
  10-Formyltetrahydrofolate <=> Tetrahydrofolate. 10-Formyltetrahydrofolate + 1-(5'-Phosphoribosyl)-5-amino-4-imidazolecarboxamide <=> Tetrahydrofolate + 1-(5'-Phosphoribosyl)-5-formamido-4-imidazolecarboxamide (R04560, EC 2.1.2.3). Catalysed by phosphoribosylaminoimidazolecarboxamide formyltransferase / IMP cyclohydrolase: K5I23_14385.

[Modules complete in this genome]
  C1-unit interconversion, prokaryotes (M00140)
